TRNA-queuosine biosynthesis in Aquipseudomonas guryensis

Class: tRNA modification. Proteins placed by automatic annotation (unreviewed entries).

Member: preQ1 synthase (EC 1.7.1.13). Genes: queF (H3H45_17380, A0A7W4H4S5)
  7-aminomethyl-7-carbaguanine + 2 NADP(+) = 7-cyano-7-carbaguanine + 2 NADPH + 3 H(+) [RHEA:13409]
Member: tRNA-guanosine(34) preQ1 transglycosylase (EC 2.4.2.29). Genes: tgt (H3H45_00860, A0A7W4D855)
  7-aminomethyl-7-carbaguanine + guanosine(34) in tRNA = 7-aminomethyl-7-carbaguanosine(34) in tRNA + guanine [RHEA:24104]
Member: S-adenosylmethionine:tRNA ribosyltransferase-isomerase (EC 2.4.99.17). Genes: queA (H3H45_00865, A0A7W4D838)
  7-aminomethyl-7-carbaguanosine(34) in tRNA + S-adenosyl-L-methionine = epoxyqueuosine(34) in tRNA + adenine + L-methionine + 2 H(+) [RHEA:32155]
Member: epoxyqueuosine reductase (EC 1.17.99.6). Genes: queG (H3H45_02400, A0A7W4D8Q7)
  epoxyqueuosine(34) in tRNA + AH2 = queuosine(34) in tRNA + A + H2O [RHEA:32159]
